AGORA2 Parabacteroides distasonis ERR1022330: Transport, periplasmatic
Organism: Parabacteroides distasonis ERR1022330
220 reactions.
Reactions are grouped by the subsystem they have in other AGORA2 strains.

- (S)-propane-1,2-diol [extracellular] ⇌ (S)-propane-1,2-diol [periplasm]. (S)-propane-1,2-diol diffusion extracellular to periplasm, no gene assigned.
- (S)-propane-1,2-diol [periplasm] ⇌ (S)-propane-1,2-diol [cytoplasm]. S-Propane-1,2-diol facilitated transport, periplasmatic, no gene assigned.
- meso-2,6-Diaminoheptanedioate [extracellular] ⇌ meso-2,6-Diaminoheptanedioate [periplasm]. meso-2,6-Diaminoheptanedioate diffusion extracellular to periplasm, no gene assigned.
- meso-2,6-Diaminoheptanedioate [periplasm] + proton [periplasm] ⇌ meso-2,6-Diaminoheptanedioate [cytoplasm] + proton [cytoplasm]. meso-2,6-Diaminoheptanedioate transport via proton symport, reversible, periplasmatic, no gene assigned.
- 2-Hydroxyphenylacetate [extracellular] ⇌ 2-Hydroxyphenylacetate [periplasm]. 2-Hydroxyphenylacetate diffusion extracellular to periplasm, no gene assigned.
- 2-Hydroxyphenylacetate [periplasm] + proton [periplasm] ⇌ 2-Hydroxyphenylacetate [cytoplasm] + proton [cytoplasm]. 2-Hydroxyphenylacetate transport in via proton symport reversible, periplasmatic, no gene assigned.
- trans-4-hydroxy-L-proline [extracellular] ⇌ trans-4-hydroxy-L-proline [periplasm]. trans-4-hydroxy-L-proline diffusion extracellular to periplasm, no gene assigned.
- trans-4-hydroxy-L-proline [periplasm] + proton [periplasm] ⇌ trans-4-hydroxy-L-proline [cytoplasm] + proton [cytoplasm]. trans-4-hydroxy-L-proline transport, periplasmatic, no gene assigned.
- Acetate [extracellular] ⇌ Acetate [periplasm]. acetate diffusion extracellular to periplasm, no gene assigned.
- Acetate [periplasm] ⇌ Acetate [cytoplasm]. acetate transporter, periplasmatic, no gene assigned.
- Adenine [extracellular] ⇌ Adenine [periplasm]. Adenine diffusion extracellular to periplasm, no gene assigned.
- Adenosine [extracellular] ⇌ Adenosine [periplasm]. Adenosine diffusion extracellular to periplasm, no gene assigned.
- Adenosine [periplasm] + proton [periplasm] ⇌ Adenosine [cytoplasm] + proton [cytoplasm]. Adenosine Transport Cnt3, periplasmatic, no gene assigned.
- Adenosylcobalamin [extracellular] ⇌ Adenosylcobalamin [periplasm]. Adenosylcobalamin diffusion extracellular to periplasm, no gene assigned.
- Adenosylcobalamin [periplasm] + ATP [cytoplasm] + Water [cytoplasm] → Adenosylcobalamin [cytoplasm] + ADP [cytoplasm] + proton [cytoplasm] + hydrogenphosphate [cytoplasm]. Adenosylcobalamin transport via ABC system, periplasmatic, no gene assigned.
- Adenosylcobalamin [cytoplasm] → Adenosylcobalamin [periplasm]. Release of B12 by SIMPle Diffusion, periplasmatic, no gene assigned.
- L-alanine [extracellular] ⇌ L-alanine [periplasm]. L-alanine diffusion extracellular to periplasm, no gene assigned.
- L-alanine [periplasm] + proton [periplasm] ⇌ L-alanine [cytoplasm] + proton [cytoplasm]. L-Alanine Reversible Transport via Proton Symport, periplasmatic, no gene assigned.
- Arabinotriose [extracellular] ⇌ Arabinotriose [periplasm]. Arabinotriose diffusion extracellular to periplasm, no gene assigned.
- L-arabinose [extracellular] ⇌ L-arabinose [periplasm]. L-arabinose diffusion extracellular to periplasm, no gene assigned.
- L-arabinose [periplasm] + proton [periplasm] ⇌ L-arabinose [cytoplasm] + proton [cytoplasm]. L-arabinose transport via proton symport, periplasmatic, no gene assigned.
- Arsenobetaine [extracellular] ⇌ Arsenobetaine [periplasm]. Arsenobetaine diffusion extracellular to periplasm, no gene assigned.
- Arsenobetaine [periplasm] + ATP [cytoplasm] + Water [cytoplasm] → ADP [cytoplasm] + Arsenobetaine [cytoplasm] + proton [cytoplasm] + hydrogenphosphate [cytoplasm]. arsenobetaine transport in via ABC system, periplasmatic, no gene assigned.
- calcium(2+) [extracellular] ⇌ calcium(2+) [periplasm]. calcium(2+) diffusion extracellular to periplasm (EC 3.6.3.8), no gene assigned.
- calcium(2+) [periplasm] + proton [cytoplasm] → calcium(2+) [cytoplasm] + proton [periplasm]. Calcium transport via proton antiport, irreversible, periplasmatic, no gene assigned.
- Cob(I)alamin [extracellular] ⇌ Cob(I)alamin [periplasm]. Cob(I)alamin diffusion extracellular to periplasm, no gene assigned.
- ATP [cytoplasm] + Cob(I)alamin [periplasm] + Water [cytoplasm] → ADP [cytoplasm] + Cob(I)alamin [cytoplasm] + proton [cytoplasm] + hydrogenphosphate [cytoplasm]. Cob(1)alamin transport via ABC system, periplasmatic (EC 3.6.3.33), no gene assigned.
- Cob(I)alamin [cytoplasm] → Cob(I)alamin [periplasm]. Cobalamin secretion, periplasmatic, no gene assigned.
- Cob(II)alamin [extracellular] ⇌ Cob(II)alamin [periplasm]. Cob(II)alamin diffusion extracellular to periplasm, no gene assigned.
- ATP [cytoplasm] + Cob(II)alamin [periplasm] + Water [cytoplasm] → ADP [cytoplasm] + Cob(II)alamin [cytoplasm] + proton [cytoplasm] + hydrogenphosphate [cytoplasm]. Cob(II)alamin transport via ABC system, periplasmatic, no gene assigned.
- ATP [cytoplasm] + Cadmium [cytoplasm] + Water [cytoplasm] → ADP [cytoplasm] + Cadmium [periplasm] + proton [cytoplasm] + hydrogenphosphate [cytoplasm]. cadmium transport out via ABC system, periplasmatic, no gene assigned.
- Cadmium [extracellular] ⇌ Cadmium [periplasm]. Cadmium diffusion extracellular to periplasm, no gene assigned.
- cellobiose [extracellular] ⇌ cellobiose [periplasm]. cellobiose diffusion extracellular to periplasm, no gene assigned.
- ATP [cytoplasm] + cellobiose [periplasm] + Water [cytoplasm] → ADP [cytoplasm] + cellobiose [cytoplasm] + proton [cytoplasm] + hydrogenphosphate [cytoplasm]. Cellobiose transport via ATP transporter, periplasmatic, no gene assigned.
- Chloride [extracellular] ⇌ Chloride [periplasm]. Chloride diffusion extracellular to periplasm, no gene assigned.
- Chloride [periplasm] ⇌ Chloride [cytoplasm]. Major Facilitator(MFS) TCDB:2.A.1.14.6, periplasmatic, no gene assigned.
- Carbon dioxide [extracellular] ⇌ Carbon dioxide [periplasm]. carbon dioxide diffusion extracellular to periplasm, no gene assigned.
- Carbon dioxide [periplasm] ⇌ Carbon dioxide [cytoplasm]. CO2 Transporter via Diffusion, periplasmatic, no gene assigned.
- Co2+ [extracellular] ⇌ Co2+ [periplasm]. Co2+ diffusion extracellular to periplasm, no gene assigned.
- Co2+ [cytoplasm] ⇌ Co2+ [periplasm]. cobalt transport in/out via permease (no H+), periplasmatic, no gene assigned.
- chromate [cytoplasm] + proton [periplasm] ⇌ chromate [periplasm] + proton [cytoplasm]. chromate transport out via proton antiport, periplasmatic, no gene assigned.
- chromate [extracellular] ⇌ chromate [periplasm]. chromate diffusion extracellular to periplasm, no gene assigned.
- crotonobetaine [extracellular] ⇌ crotonobetaine [periplasm]. crotonobetaine diffusion extracellular to periplasm, no gene assigned.
- ATP [cytoplasm] + crotonobetaine [periplasm] + Water [cytoplasm] → ADP [cytoplasm] + crotonobetaine [cytoplasm] + proton [cytoplasm] + hydrogenphosphate [cytoplasm]. Crotono-betaine ABC transport, periplasmatic, no gene assigned.
- Cu2+ [extracellular] ⇌ Cu2+ [periplasm]. Cu2+ diffusion extracellular to periplasm, no gene assigned.
- ATP [cytoplasm] + Cu2+ [periplasm] + Water [cytoplasm] → ADP [cytoplasm] + Cu2+ [cytoplasm] + proton [cytoplasm] + hydrogenphosphate [cytoplasm]. Copper transport via ABC system, periplasmatic, no gene assigned.
- ATP [cytoplasm] + Cu2+ [cytoplasm] + Water [cytoplasm] → ADP [cytoplasm] + Cu2+ [periplasm] + proton [cytoplasm] + hydrogenphosphate [cytoplasm]. Copper export via ATPase, periplasmatic, no gene assigned.
- L-cysteine [extracellular] ⇌ L-cysteine [periplasm]. L-cysteine diffusion extracellular to periplasm, no gene assigned.
- L-cysteine [periplasm] + proton [periplasm] ⇌ L-cysteine [cytoplasm] + proton [cytoplasm]. L-cysteine reversible transport via proton symport, periplasmatic, no gene assigned.
- Cytidine [extracellular] ⇌ Cytidine [periplasm]. Cytidine diffusion extracellular to periplasm, no gene assigned.
- Cytidine [periplasm] + proton [periplasm] ⇌ Cytidine [cytoplasm] + proton [cytoplasm]. Cytidine Transport in via Proton Symport, Reversible, periplasmatic, no gene assigned.
- 2-deoxyadenosine [extracellular] ⇌ 2-deoxyadenosine [periplasm]. 2-deoxyadenosine diffusion extracellular to periplasm, no gene assigned.
- 2-deoxyadenosine [periplasm] + proton [periplasm] ⇌ 2-deoxyadenosine [cytoplasm] + proton [cytoplasm]. deoxyadenosine transport in via proton symport reversible, periplasmatic, no gene assigned.
- Deoxycytidine [extracellular] ⇌ Deoxycytidine [periplasm]. Deoxycytidine diffusion extracellular to periplasm, no gene assigned.
- Deoxycytidine [periplasm] + proton [periplasm] ⇌ Deoxycytidine [cytoplasm] + proton [cytoplasm]. deoxycytidine transport in via proton symport reversible, periplasmatic, no gene assigned.
- Dextrin [extracellular] ⇌ Dextrin [periplasm]. Dextrin diffusion extracellular to periplasm, no gene assigned.
- ATP [cytoplasm] + Dextrin [periplasm] + Water [cytoplasm] → ADP [cytoplasm] + Dextrin [cytoplasm] + proton [cytoplasm] + hydrogenphosphate [cytoplasm]. Dextrin uptake via ABC transporter, periplasmatic, no gene assigned.
- Deoxyguanosine [extracellular] ⇌ Deoxyguanosine [periplasm]. Deoxyguanosine diffusion extracellular to periplasm, no gene assigned.
- Deoxyguanosine [periplasm] + proton [periplasm] → Deoxyguanosine [cytoplasm] + proton [cytoplasm]. deoxyguanosine transport in via proton symport, periplasmatic, no gene assigned.
- Deoxyinosine [extracellular] ⇌ Deoxyinosine [periplasm]. Deoxyinosine diffusion extracellular to periplasm, no gene assigned.
- Deoxyinosine [periplasm] + proton [periplasm] → Deoxyinosine [cytoplasm] + proton [cytoplasm]. deoxyinosine transport in via proton symport, periplasmatic, no gene assigned.
- Deoxyuridine [extracellular] ⇌ Deoxyuridine [periplasm]. Deoxyuridine diffusion extracellular to periplasm, no gene assigned.
- Deoxyuridine [periplasm] + proton [periplasm] → Deoxyuridine [cytoplasm] + proton [cytoplasm]. deoxyuridine transport in via proton symport, periplasmatic, no gene assigned.
- Fe2+ [extracellular] ⇌ Fe2+ [periplasm]. Fe2+ diffusion extracellular to periplasm, no gene assigned.
- ATP [cytoplasm] + Fe2+ [periplasm] + Water [cytoplasm] → ADP [cytoplasm] + Fe2+ [cytoplasm] + proton [cytoplasm] + hydrogenphosphate [cytoplasm]. iron (II) transport via ABC system, periplasmatic, no gene assigned.
- Fe3+ [extracellular] ⇌ Fe3+ [periplasm]. Fe3+ diffusion extracellular to periplasm, no gene assigned.
- ATP [cytoplasm] + Fe3+ [periplasm] + Water [cytoplasm] → ADP [cytoplasm] + Fe3+ [cytoplasm] + proton [cytoplasm] + hydrogenphosphate [cytoplasm]. iron (III) transport via ABC system, periplasmatic (EC 3.6.3.30), no gene assigned.
- Formate [extracellular] ⇌ Formate [periplasm]. Formate diffusion extracellular to periplasm, no gene assigned.
- Formate [periplasm] ⇌ Formate [cytoplasm]. formate transport via diffusion, periplasmatic, no gene assigned.
- D-Fructose [extracellular] ⇌ D-Fructose [periplasm]. D-Fructose diffusion extracellular to periplasm, no gene assigned.
- D-Fructose [periplasm] + proton [periplasm] ⇌ D-Fructose [cytoplasm] + proton [cytoplasm]. D-fructose transport in via proton symport reversible, periplasmatic, no gene assigned.
- Fumarate [extracellular] ⇌ Fumarate [periplasm]. Fumarate diffusion extracellular to periplasm, no gene assigned.
- Fumarate [periplasm] + proton [periplasm] → Fumarate [cytoplasm] + proton [cytoplasm]. fumarate irreversible transport via symport, periplasmatic, no gene assigned.
- D-Galacturonate [cytoplasm] + proton [cytoplasm] ⇌ D-Galacturonate [periplasm] + proton [periplasm]. galacturonate transport in via proton symport, periplasmatic, no gene assigned.
- D-Galacturonate [extracellular] ⇌ D-Galacturonate [periplasm]. D-Galacturonate diffusion extracellular to periplasm, no gene assigned.
- D-Galactose [extracellular] ⇌ D-Galactose [periplasm]. D-Galactose diffusion extracellular to periplasm, no gene assigned.
- D-Galactose [periplasm] + 2 proton [periplasm] ⇌ D-Galactose [cytoplasm] + 2 proton [cytoplasm]. D-Galactose Transport via Proton Symport, periplasmatic, no gene assigned.
- D-Glucosamine [extracellular] ⇌ D-Glucosamine [periplasm]. D-Glucosamine diffusion extracellular to periplasm, no gene assigned.
- D-Glucosamine [periplasm] + proton [periplasm] ⇌ D-Glucosamine [cytoplasm] + proton [cytoplasm]. glucosamine transport (proton symport), periplasmatic, no gene assigned.
- gamma-butyrobetaine [extracellular] ⇌ gamma-butyrobetaine [periplasm]. gamma-butyrobetaine diffusion extracellular to periplasm, no gene assigned.
- ATP [cytoplasm] + gamma-butyrobetaine [periplasm] + Water [cytoplasm] → ADP [cytoplasm] + gamma-butyrobetaine [cytoplasm] + proton [cytoplasm] + hydrogenphosphate [cytoplasm]. gbbtn[c] ABC transport, periplasmatic, no gene assigned.
- glycolaldehyde [extracellular] ⇌ glycolaldehyde [periplasm]. glycolaldehyde diffusion extracellular to periplasm, no gene assigned.
- glycolaldehyde [periplasm] ⇌ glycolaldehyde [cytoplasm]. Glycoaldehydye reversible transport, periplasmatic, no gene assigned.
- D-gluconate [extracellular] ⇌ D-gluconate [periplasm]. D-gluconate diffusion extracellular to periplasm, no gene assigned.
- D-gluconate [periplasm] + proton [periplasm] ⇌ D-gluconate [cytoplasm] + proton [cytoplasm]. D-gluconate transport via proton symport, reversible, periplasmatic, no gene assigned.
- D-glucuronate [extracellular] ⇌ D-glucuronate [periplasm]. D-glucuronate diffusion extracellular to periplasm, no gene assigned.
- D-glucuronate [periplasm] + proton [periplasm] ⇌ D-glucuronate [cytoplasm] + proton [cytoplasm]. glucuronate transport in via proton symport, periplasmatic, no gene assigned.
- D-glucose [extracellular] ⇌ D-glucose [periplasm]. D-glucose diffusion extracellular to periplasm, no gene assigned.
- ATP [cytoplasm] + D-glucose [periplasm] + Water [cytoplasm] → ADP [cytoplasm] + D-glucose [cytoplasm] + proton [cytoplasm] + hydrogenphosphate [cytoplasm]. D-glucose transport via ABC system, periplasmatic (EC 3.6.3.17), no gene assigned.
- L-glutamate [extracellular] ⇌ L-glutamate [periplasm]. L-glutamate diffusion extracellular to periplasm, no gene assigned.
- L-glutamate [periplasm] + proton [periplasm] ⇌ L-glutamate [cytoplasm] + proton [cytoplasm]. L-glutamate transport via proton symport, reversible, periplasmatic, no gene assigned.
- L-glutamate [periplasm] + Sodium [periplasm] → L-glutamate [cytoplasm] + Sodium [cytoplasm]. Major Facilitator (Mfs) Tcdb:2.A.18.6.3, periplasmatic, no gene assigned.
- glycine betaine [extracellular] ⇌ glycine betaine [periplasm]. glycine betaine diffusion extracellular to periplasm, no gene assigned.
- ATP [cytoplasm] + glycine betaine [periplasm] + Water [cytoplasm] → ADP [cytoplasm] + glycine betaine [cytoplasm] + proton [cytoplasm] + hydrogenphosphate [cytoplasm]. Glycine betaine transport via ABC system, periplasmatic, no gene assigned.
- Glycerol [extracellular] ⇌ Glycerol [periplasm]. Glycerol diffusion extracellular to periplasm, no gene assigned.
- Glycerol [cytoplasm] ⇌ Glycerol [periplasm]. Glycerol Transport via Channel, periplasmatic, no gene assigned.
- Glycine [extracellular] ⇌ Glycine [periplasm]. Glycine diffusion extracellular to periplasm, no gene assigned.
- Glycine [periplasm] + Sodium [periplasm] ⇌ Glycine [cytoplasm] + Sodium [cytoplasm]. glycine reversible transport via sodium symport, periplasmatic, no gene assigned.
- Oxidized glutathione [extracellular] ⇌ Oxidized glutathione [periplasm]. Oxidized glutathione diffusion extracellular to periplasm, no gene assigned.
- Oxidized glutathione [periplasm] → Oxidized glutathione [cytoplasm]. oxidized glutathione irreversible uniport, periplasmatic, no gene assigned.
- Water [extracellular] ⇌ Water [periplasm]. Water diffusion extracellular to periplasm, no gene assigned.
- Water [periplasm] ⇌ Water [cytoplasm]. H2O Transport via Diffusion, periplasmatic, no gene assigned.
- Hydrogen sulfide [extracellular] ⇌ Hydrogen sulfide [periplasm]. Hydrogen sulfide diffusion extracellular to periplasm, no gene assigned.
- Hydrogen sulfide [periplasm] ⇌ Hydrogen sulfide [cytoplasm]. h2s transport (diffusion), periplasmatic, no gene assigned.
- ATP [cytoplasm] + Water [cytoplasm] + Hg2+ [cytoplasm] → ADP [cytoplasm] + proton [cytoplasm] + Hg2+ [periplasm] + hydrogenphosphate [cytoplasm]. Mercury (Hg+2) ABC transporter, periplasmatic, no gene assigned.
- Hg2+ [extracellular] ⇌ Hg2+ [periplasm]. Hg2+ diffusion extracellular to periplasm, no gene assigned.
- proton [extracellular] ⇌ proton [periplasm]. proton diffusion extracellular to periplasm, no gene assigned.
- Inosine [extracellular] ⇌ Inosine [periplasm]. Inosine diffusion extracellular to periplasm, no gene assigned.
- proton [periplasm] + Inosine [periplasm] ⇌ proton [cytoplasm] + Inosine [cytoplasm]. Inosine Transport in via Proton Symport, Reversible, periplasmatic, no gene assigned.
- Isobutyrate, 2-Methylpropanoate [extracellular] ⇌ Isobutyrate, 2-Methylpropanoate [periplasm]. Isobutyrate, 2-Methylpropanoate diffusion extracellular to periplasm, no gene assigned.
- proton [periplasm] + Isobutyrate, 2-Methylpropanoate [periplasm] ⇌ proton [cytoplasm] + Isobutyrate, 2-Methylpropanoate [cytoplasm]. Isobutyrate transport via proton symport, periplasmatic, no gene assigned.
- Isocaproate [extracellular] ⇌ Isocaproate [periplasm]. Isocaproate diffusion extracellular to periplasm, no gene assigned.
- proton [periplasm] + Isocaproate [periplasm] ⇌ proton [cytoplasm] + Isocaproate [cytoplasm]. Isocaproate transport via proton symport, periplasmatic, no gene assigned.
- Isovalerate, 3-Methylbutanoate [extracellular] ⇌ Isovalerate, 3-Methylbutanoate [periplasm]. Isovalerate, 3-Methylbutanoate diffusion extracellular to periplasm, no gene assigned.
- proton [periplasm] + Isovalerate, 3-Methylbutanoate [periplasm] ⇌ proton [cytoplasm] + Isovalerate, 3-Methylbutanoate [cytoplasm]. Isovalerate transport via proton symport, periplasmatic, no gene assigned.
- Kestopentaose (4 fru, 1 glc inulin-type fructo-oligosaccharide) [extracellular] ⇌ Kestopentaose (4 fru, 1 glc inulin-type fructo-oligosaccharide) [periplasm]. Kestopentaose (4 fru, 1 glc inulin-type fructo-oligosaccharide) diffusion extracellular to periplasm, no gene assigned.
- Kestotetraose (3 fru, 1 glc inulin-type fructo-oligosaccharide) [extracellular] ⇌ Kestotetraose (3 fru, 1 glc inulin-type fructo-oligosaccharide) [periplasm]. Kestotetraose (3 fru, 1 glc inulin-type fructo-oligosaccharide) diffusion extracellular to periplasm, no gene assigned.
- Kestose (2 fru, 1 glc inulin-type fructo-oligosaccharide) [extracellular] ⇌ Kestose (2 fru, 1 glc inulin-type fructo-oligosaccharide) [periplasm]. Kestose (2 fru, 1 glc inulin-type fructo-oligosaccharide) diffusion extracellular to periplasm, no gene assigned.
- potassium [extracellular] ⇌ potassium [periplasm]. potassium diffusion extracellular to periplasm, no gene assigned.
- potassium [periplasm] ⇌ potassium [cytoplasm]. potassium transport via uniport reversible (facilitated diffusion), periplasmatic, no gene assigned.
- proton [periplasm] + potassium [cytoplasm] → proton [cytoplasm] + potassium [periplasm]. potassium proton antiporter irreversible, periplasmatic, no gene assigned.
- D-lactate [extracellular] ⇌ D-lactate [periplasm]. D-lactate diffusion extracellular to periplasm, no gene assigned.
- proton [periplasm] + D-lactate [periplasm] ⇌ proton [cytoplasm] + D-lactate [cytoplasm]. D-Lactate Transport via Proton Symport, periplasmatic, no gene assigned.
- Lactose [extracellular] ⇌ Lactose [periplasm]. Lactose diffusion extracellular to periplasm, no gene assigned.
- ATP [cytoplasm] + Water [cytoplasm] + Lactose [periplasm] → ADP [cytoplasm] + proton [cytoplasm] + Lactose [cytoplasm] + hydrogenphosphate [cytoplasm]. lactose transport via ABC system (import), periplasmatic, no gene assigned.
- L-leucine [extracellular] ⇌ L-leucine [periplasm]. L-leucine diffusion extracellular to periplasm, no gene assigned.
- proton [periplasm] + L-leucine [periplasm] ⇌ proton [cytoplasm] + L-leucine [cytoplasm]. L-leucine reversible transport via proton symport, periplasmatic, no gene assigned.
- Laminaribiose [extracellular] ⇌ Laminaribiose [periplasm]. Laminaribiose diffusion extracellular to periplasm, no gene assigned.
- laminarin (n=30 repeat units, beta -1,3 glc) [extracellular] ⇌ laminarin (n=30 repeat units, beta -1,3 glc) [periplasm]. laminarin (n=30 repeat units, beta -1,3 glc) diffusion extracellular to periplasm, no gene assigned.
- L-lysine [extracellular] ⇌ L-lysine [periplasm]. L-lysine diffusion extracellular to periplasm, no gene assigned.
- proton [periplasm] + L-lysine [cytoplasm] ⇌ proton [cytoplasm] + L-lysine [periplasm]. L-lysine transport out via proton antiport reversible, periplasmatic, no gene assigned.
- Maltose [extracellular] ⇌ Maltose [periplasm]. Maltose diffusion extracellular to periplasm, no gene assigned.
- ATP [cytoplasm] + Water [cytoplasm] + Maltose [periplasm] → ADP [cytoplasm] + proton [cytoplasm] + Maltose [cytoplasm] + hydrogenphosphate [cytoplasm]. maltose transport via ABC system, periplasmatic (EC 3.6.3.19), no gene assigned.
- mannotriose (beta-1,4) [extracellular] ⇌ mannotriose (beta-1,4) [periplasm]. mannotriose (beta-1,4) diffusion extracellular to periplasm, no gene assigned.
- ATP [cytoplasm] + Water [cytoplasm] + mannotriose (beta-1,4) [periplasm] → ADP [cytoplasm] + proton [cytoplasm] + mannotriose (beta-1,4) [cytoplasm] + hydrogenphosphate [cytoplasm]. mannotriose transport via ABC transporter, periplasmatic, no gene assigned.
- D-Mannose [extracellular] ⇌ D-Mannose [periplasm]. D-Mannose diffusion extracellular to periplasm, no gene assigned.
- ATP [cytoplasm] + Water [cytoplasm] + D-Mannose [periplasm] → ADP [cytoplasm] + proton [cytoplasm] + D-Mannose [cytoplasm] + hydrogenphosphate [cytoplasm]. mannose transport via ABC transporter, periplasmatic, no gene assigned.
- Melibiose [extracellular] ⇌ Melibiose [periplasm]. Melibiose diffusion extracellular to periplasm, no gene assigned.
- ATP [cytoplasm] + Water [cytoplasm] + Melibiose [periplasm] → ADP [cytoplasm] + proton [cytoplasm] + Melibiose [cytoplasm] + hydrogenphosphate [cytoplasm]. melibiose transport via ABC system (import), periplasmatic, no gene assigned.
- L-methionine [extracellular] ⇌ L-methionine [periplasm]. L-methionine diffusion extracellular to periplasm, no gene assigned.
- proton [periplasm] + L-methionine [periplasm] ⇌ proton [cytoplasm] + L-methionine [cytoplasm]. L-methionine reversible transport via proton symport, periplasmatic, no gene assigned.
- magnesium [extracellular] ⇌ magnesium [periplasm]. magnesium diffusion extracellular to periplasm, no gene assigned.
- ATP [cytoplasm] + Water [cytoplasm] + magnesium [periplasm] → ADP [cytoplasm] + proton [cytoplasm] + magnesium [cytoplasm] + hydrogenphosphate [cytoplasm]. magnesium transport via ABC system, periplasmatic, no gene assigned.
- magnesium [cytoplasm] ⇌ magnesium [periplasm]. magnesium transport in/out via permease (no H+), periplasmatic, no gene assigned.
- Menaquinone 8 [cytoplasm] ⇌ Menaquinone 8 [periplasm]. Menaquinone Secretion/ Uptake (Menaquinone 8), periplasmatic, no gene assigned.
- Menaquinone 8 [extracellular] ⇌ Menaquinone 8 [periplasm]. Menaquinone 8 diffusion extracellular to periplasm, no gene assigned.
- Mn2+ [extracellular] ⇌ Mn2+ [periplasm]. Mn2+ diffusion extracellular to periplasm, no gene assigned.
- proton [periplasm] + Mn2+ [periplasm] → proton [cytoplasm] + Mn2+ [cytoplasm]. manganese transport in via proton symport, periplasmatic, no gene assigned.
- Sodium [extracellular] ⇌ Sodium [periplasm]. Sodium diffusion extracellular to periplasm, no gene assigned.
- proton [periplasm] + Sodium [cytoplasm] ⇌ proton [cytoplasm] + Sodium [periplasm]. Sodium Proton Antiporter (H:Na Is 1:1), periplasmatic, no gene assigned.
- Ammonium [periplasm] ⇌ Ammonium [cytoplasm]. Transport of Ammonium ion, periplasmatic, no gene assigned.
- Ammonium [extracellular] ⇌ Ammonium [periplasm]. Ammonium diffusion extracellular to periplasm, no gene assigned.
- Nitrate [extracellular] ⇌ Nitrate [periplasm]. Nitrate diffusion extracellular to periplasm, no gene assigned.
- ATP [cytoplasm] + Water [cytoplasm] + Nitrate [periplasm] → ADP [cytoplasm] + proton [cytoplasm] + Nitrate [cytoplasm] + hydrogenphosphate [cytoplasm]. nitrate transport via ABC system, periplasmatic (EC 3.6.3.26), no gene assigned.
- O2 [periplasm] → O2 [cytoplasm]. O2 transport in via diffusion, periplasmatic, no gene assigned.
- O2 [extracellular] ⇌ O2 [periplasm]. O2 diffusion extracellular to periplasm, no gene assigned.
- phenylacetate [extracellular] ⇌ phenylacetate [periplasm]. phenylacetate diffusion extracellular to periplasm, no gene assigned.
- proton [periplasm] + phenylacetate [periplasm] ⇌ proton [cytoplasm] + phenylacetate [cytoplasm]. phenylacetate transport in via proton symporter, periplasmatic, no gene assigned.
- Lead [extracellular] ⇌ Lead [periplasm]. Lead diffusion extracellular to periplasm, no gene assigned.
- ATP [cytoplasm] + Water [cytoplasm] + Lead [cytoplasm] → ADP [cytoplasm] + proton [cytoplasm] + Lead [periplasm] + hydrogenphosphate [cytoplasm]. Lead (Pb+2) ABC transporter, periplasmatic, no gene assigned.
- Protoheme [extracellular] ⇌ Protoheme [periplasm]. Protoheme diffusion extracellular to periplasm, no gene assigned.
- ATP [cytoplasm] + Water [cytoplasm] + Protoheme [periplasm] → ADP [cytoplasm] + proton [cytoplasm] + Protoheme [cytoplasm] + hydrogenphosphate [cytoplasm]. Heme transport via ABC system, periplasmatic, no gene assigned.
- L-phenylalanine [extracellular] ⇌ L-phenylalanine [periplasm]. L-phenylalanine diffusion extracellular to periplasm, no gene assigned.
- proton [periplasm] + L-phenylalanine [periplasm] ⇌ proton [cytoplasm] + L-phenylalanine [cytoplasm]. L-phenylalanine reversible transport via proton symport, periplasmatic, no gene assigned.
- ATP [cytoplasm] + Water [cytoplasm] + hydrogenphosphate [periplasm] → ADP [cytoplasm] + proton [cytoplasm] + 2 hydrogenphosphate [cytoplasm]. phosphate transport via ABC system, periplasmatic, no gene assigned.
- proton [periplasm] + hydrogenphosphate [periplasm] → proton [cytoplasm] + hydrogenphosphate [cytoplasm]. PIt6b irreversible, periplasmatic, no gene assigned.
- 3 Sodium [periplasm] + hydrogenphosphate [periplasm] → 3 Sodium [cytoplasm] + hydrogenphosphate [cytoplasm]. PIt7ir, periplasmatic, no gene assigned.
- hydrogenphosphate [extracellular] ⇌ hydrogenphosphate [periplasm]. hydrogenphosphate diffusion extracellular to periplasm, no gene assigned.
- proton [cytoplasm] + Propionate [cytoplasm] ⇌ proton [periplasm] + Propionate [periplasm]. Propionate transport via proton symport reversible, periplasmatic, no gene assigned.
- Propionate [extracellular] ⇌ Propionate [periplasm]. propionate diffusion extracellular to periplasm, no gene assigned.
- proton [cytoplasm] + Diphosphate [cytoplasm] → proton [periplasm] + Diphosphate [periplasm]. Diphosphate export via proton symport, periplasmatic, no gene assigned.
- Diphosphate [extracellular] ⇌ Diphosphate [periplasm]. Diphosphate diffusion extracellular to periplasm, no gene assigned.
- L-proline [extracellular] ⇌ L-proline [periplasm]. L-proline diffusion extracellular to periplasm, no gene assigned.
- Sodium [periplasm] + L-proline [periplasm] ⇌ Sodium [cytoplasm] + L-proline [cytoplasm]. proline transporter, periplasmatic, no gene assigned.
- Putrescine [extracellular] ⇌ Putrescine [periplasm]. Putrescine diffusion extracellular to periplasm, no gene assigned.
- ATP [cytoplasm] + Water [cytoplasm] + Putrescine [periplasm] → ADP [cytoplasm] + proton [cytoplasm] + hydrogenphosphate [cytoplasm] + Putrescine [cytoplasm]. Putrescine-ABC transport, periplasmatic (EC 3.6.3.31), no gene assigned.
- Raffinose [extracellular] ⇌ Raffinose [periplasm]. Raffinose diffusion extracellular to periplasm, no gene assigned.
- ATP [cytoplasm] + Water [cytoplasm] + Raffinose [periplasm] → ADP [cytoplasm] + proton [cytoplasm] + hydrogenphosphate [cytoplasm] + Raffinose [cytoplasm]. raffinose transport via ABC system (import), periplasmatic, no gene assigned.
- L-Rhamnose [extracellular] ⇌ L-Rhamnose [periplasm]. L-Rhamnose diffusion extracellular to periplasm, no gene assigned.
- proton [periplasm] + L-Rhamnose [periplasm] ⇌ proton [cytoplasm] + L-Rhamnose [cytoplasm]. L-rhamnose transport via proton symport, periplasmatic, no gene assigned.
- Salicin [extracellular] ⇌ Salicin [periplasm]. Salicin diffusion extracellular to periplasm, no gene assigned.
- Phosphoenolpyruvate [cytoplasm] + Salicin [periplasm] → Pyruvate [cytoplasm] + Salicin 6-phosphate [cytoplasm]. salicin transport via PEP:Pyr PTS, periplasmatic, no gene assigned.
- L-serine [extracellular] ⇌ L-serine [periplasm]. L-serine diffusion extracellular to periplasm, no gene assigned.
- proton [periplasm] + L-serine [periplasm] ⇌ proton [cytoplasm] + L-serine [cytoplasm]. L-serine reversible transport via proton symport, periplasmatic, no gene assigned.
- sulfate [extracellular] ⇌ sulfate [periplasm]. sulfate diffusion extracellular to periplasm, no gene assigned.
- proton [periplasm] + sulfate [periplasm] ⇌ proton [cytoplasm] + sulfate [cytoplasm]. sulfate transport in via proton symport, periplasmatic, no gene assigned.
- Spermidine [extracellular] ⇌ Spermidine [periplasm]. Spermidine diffusion extracellular to periplasm, no gene assigned.
- ATP [cytoplasm] + Water [cytoplasm] + Spermidine [periplasm] → ADP [cytoplasm] + proton [cytoplasm] + hydrogenphosphate [cytoplasm] + Spermidine [cytoplasm]. spermidine transport via ABC system, periplasmatic (EC 3.6.3.31), no gene assigned.
- starch, structure 1 (1,6-{7[1,4-Glc], 4[1,4-Glc]}) [extracellular] ⇌ starch, structure 1 (1,6-{7[1,4-Glc], 4[1,4-Glc]}) [periplasm]. starch, structure 1 (1,6-{7[1,4-Glc], 4[1,4-Glc]}) diffusion extracellular to periplasm, no gene assigned.
- starch, structure 2 (1,6-{2[1,4-Glc], [1,4-Glc]}) [extracellular] ⇌ starch, structure 2 (1,6-{2[1,4-Glc], [1,4-Glc]}) [periplasm]. starch, structure 2 (1,6-{2[1,4-Glc], [1,4-Glc]}) diffusion extracellular to periplasm, no gene assigned.
- Stachyose [extracellular] ⇌ Stachyose [periplasm]. Stachyose diffusion extracellular to periplasm, no gene assigned.
- ATP [cytoplasm] + Water [cytoplasm] + Stachyose [periplasm] → ADP [cytoplasm] + proton [cytoplasm] + hydrogenphosphate [cytoplasm] + Stachyose [cytoplasm]. stachyose transport via ABC system (import), periplasmatic, no gene assigned.
- Succinate [extracellular] ⇌ Succinate [periplasm]. Succinate diffusion extracellular to periplasm, no gene assigned.
- proton [periplasm] + Succinate [periplasm] ⇌ proton [cytoplasm] + Succinate [cytoplasm]. succinate transport via proton symport, periplasmatic, no gene assigned.
- Sucrose [extracellular] ⇌ Sucrose [periplasm]. Sucrose diffusion extracellular to periplasm, no gene assigned.
- proton [periplasm] + Sucrose [periplasm] → proton [cytoplasm] + Sucrose [cytoplasm]. sucrose transport in via proton symport, periplasmatic, no gene assigned.
- Taurine [extracellular] ⇌ Taurine [periplasm]. Taurine diffusion extracellular to periplasm, no gene assigned.
- ATP [cytoplasm] + Water [cytoplasm] + Taurine [periplasm] → ADP [cytoplasm] + proton [cytoplasm] + hydrogenphosphate [cytoplasm] + Taurine [cytoplasm]. taurine transport via ABC system, periplasmatic (EC 3.6.3.36), no gene assigned.
- Thiamin [extracellular] ⇌ Thiamin [periplasm]. Thiamin diffusion extracellular to periplasm, no gene assigned.
- proton [cytoplasm] + Thiamin [periplasm] ⇌ proton [periplasm] + Thiamin [cytoplasm]. Thiamine Transport in via Proton Antiport, periplasmatic, no gene assigned.
- Thymidine [extracellular] ⇌ Thymidine [periplasm]. Thymidine diffusion extracellular to periplasm, no gene assigned.
- proton [periplasm] + Thymidine [periplasm] ⇌ proton [cytoplasm] + Thymidine [cytoplasm]. Thymidine Transport in via Proton Symport Reversible, periplasmatic, no gene assigned.
- Trehalose [extracellular] ⇌ Trehalose [periplasm]. Trehalose diffusion extracellular to periplasm, no gene assigned.
- ATP [cytoplasm] + Water [cytoplasm] + Trehalose [periplasm] → ADP [cytoplasm] + proton [cytoplasm] + hydrogenphosphate [cytoplasm] + Trehalose [cytoplasm]. trehalose  transport via ABC system, periplasmatic, no gene assigned.
- thiosulfate(2-) [extracellular] ⇌ thiosulfate(2-) [periplasm]. thiosulfate(2-) diffusion extracellular to periplasm, no gene assigned.
- ATP [cytoplasm] + Water [cytoplasm] + thiosulfate(2-) [periplasm] → ADP [cytoplasm] + proton [cytoplasm] + hydrogenphosphate [cytoplasm] + thiosulfate(2-) [cytoplasm]. thiosulfate transport via ABC system, periplasmatic (EC 3.6.3.25), no gene assigned.
- tetradecanoate (n-C14:0) [extracellular] ⇌ tetradecanoate (n-C14:0) [periplasm]. tetradecanoate (n-C14:0) diffusion extracellular to periplasm, no gene assigned.
- proton [periplasm] + tetradecanoate (n-C14:0) [periplasm] → proton [cytoplasm] + tetradecanoate (n-C14:0) [cytoplasm]. Tetradecanoate transport via proton symport, periplasmatic, no gene assigned.
- Urea [extracellular] ⇌ Urea [periplasm]. Urea diffusion extracellular to periplasm, no gene assigned.
- Uridine [extracellular] ⇌ Uridine [periplasm]. Uridine diffusion extracellular to periplasm, no gene assigned.
- proton [periplasm] + Uridine [periplasm] ⇌ proton [cytoplasm] + Uridine [cytoplasm]. Uridine Transport in via Proton Symport Reversible, periplasmatic, no gene assigned.
- L-valine [extracellular] ⇌ L-valine [periplasm]. L-valine diffusion extracellular to periplasm, no gene assigned.
- proton [periplasm] + L-valine [periplasm] ⇌ proton [cytoplasm] + L-valine [cytoplasm]. L-valine reversible transport via proton symport, periplasmatic, no gene assigned.
- Xanthine [extracellular] ⇌ Xanthine [periplasm]. Xanthine diffusion extracellular to periplasm, no gene assigned.
- proton [periplasm] + Xanthine [periplasm] → proton [cytoplasm] + Xanthine [cytoplasm]. xanthine transport in via proton symport, periplasmatic, no gene assigned.
- aldehydo-D-xylose [extracellular] ⇌ aldehydo-D-xylose [periplasm]. aldehydo-D-xylose diffusion extracellular to periplasm, no gene assigned.
- ATP [cytoplasm] + Water [cytoplasm] + aldehydo-D-xylose [periplasm] → ADP [cytoplasm] + proton [cytoplasm] + hydrogenphosphate [cytoplasm] + aldehydo-D-xylose [cytoplasm]. D-xylose transport via ABC system, periplasmatic, no gene assigned.
- aldehydo-D-xylose [periplasm] ⇌ aldehydo-D-xylose [cytoplasm]. D-Xylose Reversible Transport, periplasmatic, no gene assigned.
- Zinc [extracellular] ⇌ Zinc [periplasm]. Zinc diffusion extracellular to periplasm, no gene assigned.
- ATP [cytoplasm] + Water [cytoplasm] + Zinc [periplasm] → ADP [cytoplasm] + proton [cytoplasm] + hydrogenphosphate [cytoplasm] + Zinc [cytoplasm]. zinc transport via ABC system, periplasmatic (EC 3.6.3.5), no gene assigned.